EMBL GEMs Clostridium acetireducens DSM 10703, a genome-scale metabolic model of Clostridium acetireducens DSM 10703: subsystems with one or two reactions
The model file names no subsystems; reactions are grouped by the subsystem or pathway that their identifiers have in BiGG, VMH, KEGG or MetaCyc, so a group may be only a fragment of its pathway.

Benzoate degradation
- CoA + 3-Oxoadipyl-CoA -> Acetyl-CoA + Succinyl-CoA in the cytosol. 3-oxoadipyl-CoA thiolase (EC 2.3.1.174), encoded by WP_070110231.1.

Fatty Acid Degradation
- Crotonoyl-CoA + H+ + NADH -> Butanoyl-CoA + NAD+ in the cytosol. Acyl-CoA dehydrogenase (butanoyl-CoA) (EC 1.3.99.2), encoded by WP_070110059.1.
- H+ + Trans-Hex-2-enoyl-CoA + NADH -> Hexanoyl-CoA (n-C6:0CoA) + NAD+ in the cytosol. Acyl-CoA dehydrogenase (hexanoyl-CoA) (EC 1.3.1.44), encoded by WP_070110059.1.

Propanoate metabolism
- ATP + CoA + Propionate (n-C3:0) -> AMP + Propanoyl-CoA + Diphosphate in the cytosol. Acetyl-CoA synthase (propionate) (EC 6.2.1.17), no gene assigned.

Thiamine metabolism
- 5-amino-1-(5-phospho-D-ribosyl)imidazole + 2 H+ -> 4-Amino-5-hydroxymethyl-2-methylpyrimidine + Glycolaldehyde + Phosphate in the cytosol. 4 amino 5 hydroxymethyl 2 methylpyrimidine synthetase, encoded by WP_070111169.1.

IMP Biosynthesis
- 5-amino-1-(5-phospho-D-ribosyl)imidazole + CO2 <-> 5-amino-1-(5-phospho-D-ribosyl)imidazole-4-carboxylate + H+ in the cytosol. Phosphoribosylaminoimidazole carboxylase (EC 4.1.1.21), encoded by WP_070109985.1.

Tryptophan metabolism
- H2O + NAD+ + Indole 3 acetaldehyde -> 2 H+ + NADH + Indole 3 acetate in the cytosol. Aldehyde dehydrogenase (indole-3-acetaldehyde, NAD) (EC 1.2.1.3), encoded by WP_070109892.1.
- 2-Oxoglutarate + L-Tryptophan <-> L-Glutamate + Indolepyruvate in the cytosol. Tryptophan transaminase (EC 2.6.1.27), encoded by WP_070109093.1 or WP_070111140.1.

Aromatic Compound degradation
- ATP + CoA + 4 H+ + Benzoate -> AMP + Diphosphate + Benzoyl-CoA in the cytosol. Benzoate CoA ligase (EC 6.2.1.25), no gene assigned.
- CoA + 4 H+ + O-Succinylbenzoyl-CoA <-> Succinyl-CoA + Benzoyl-CoA in the cytosol. Benzoylsuccinyl-CoA thiolase, no gene assigned.

Cellulose Metabolism
- Phosphate + Cellobiose <-> D-Glucose 1-phosphate + D-Glucose in the cytosol. Cellobiose phosphorylase (EC 2.4.1.20), encoded by WP_070109245.1.

cyanophycin metabolism
- 2 H2O + Cyanophycin (multi-Larginyl-poli [L--aspartic acid]) polimer (n+2) -> L-Arginine + L-Aspartate + Cyanophycin (multi-Larginyl-poli [L--aspartic acid]) polimer (n) in the cytosol. Cyanophycinase, encoded by WP_070110185.1.
- L-Arginine + L-Aspartate + 2 ATP + Cyanophycin (multi-Larginyl-poli [L--aspartic acid]) polimer (n) -> 2 ADP + 2 H+ + 2 Phosphate + Cyanophycin (multi-Larginyl-poli [L--aspartic acid]) polimer (n+2) in the cytosol. Cyanophycin sinthetase, encoded by WP_070110187.1.

Phenylacetyl-CoA pathway
- CoA + 2 H2O + 1,2-Dihydroxy-1,2-dihydrophenylacetyl-CoA -> (3S)-3-Hydroxyadipyl-CoA + Acetyl-CoA + H+ + H2 in the cytosol. 1,2-Dihydroxy-1,2-dihydrophenylacetyl-CoA Hydratase/Isomerase/Ketothiolase complex, no gene assigned.

Riboflavin metabolism
- GTP + 3 H2O -> Formate + 2 H+ + Diphosphate + 2 5 Diamino 6 hydroxy 4 5 phosphoribosylamino pyrimidine in the cytosol. GTP cyclohydrolase II, encoded by WP_070109999.1.
- H+ + H2O + 2 5 Diamino 6 hydroxy 4 5 phosphoribosylamino pyrimidine -> 5-Amino-6-(5'-phosphoribosylamino)uracil + Ammonium in the cytosol. Diaminohydroxyphosphoribosylaminopyrimidine deaminase, encoded by WP_070110044.1.

Fatty Acid Metabolism
- ATP + 9 CoA + 7 FAD + 8 H2O + 8 NAD+ + Octadecenoate (n-C18:1) -> 9 Acetyl-CoA + AMP + 7 FADH2 + 8 H+ + 8 NADH + Diphosphate in the cytosol. FAO10, no gene assigned.
- ATP + 9 CoA + 8 FAD + 8 H2O + 8 NAD+ + Octadecanoate (n-C18:0) -> 9 Acetyl-CoA + AMP + 8 FADH2 + 8 H+ + 8 NADH + Diphosphate in the cytosol. Fatty acid oxidation (octadecanoate), no gene assigned.

Glycine, serine and threonine metabolism
- Glycine + H+ + Lipoylprotein -> CO2 + S Aminomethyldihydrolipoylprotein in the cytosol. Glycine-cleavage complex (EC 1.4.4.2), no gene assigned.

One carbon pool by folate
- 5,6,7,8-Tetrahydrofolate + S Aminomethyldihydrolipoylprotein -> 5,10-Methylenetetrahydrofolate + Ammonium + Dihydrolipolprotein in the cytosol. Glycine cleavage complex (EC 2.1.2.10), no gene assigned.

Galactose metabolism
- H2O + Tryptophanyl-beta-D-glucuronide -> D-Glucuronate + H+ + L-Tryptophan in the cytosol. Beta-glucuronidase (tryptophanyl), no gene assigned.
- L-Tryptophan + UDP-D-glucuronate <-> UDP + Tryptophanyl-beta-D-glucuronide in the cytosol. Glucuronosyltransferase (tryptophanyl), no gene assigned.

Putative Transporters
- 4-Aminobutanoate [cytosol] + L-Glutamate [extracellular space] <-> L-Glutamate [cytosol] + 4-Aminobutanoate [extracellular space]. 4-aminobutyrate/glutamate antiport, no gene assigned.

Glycerolipid metabolism
- D-Glyceraldehyde + H2O + NAD+ -> (R)-Glycerate + 2 H+ + NADH in the cytosol. D-Glyceraldehyde dehydrogenase (EC 1.2.1.3), encoded by WP_070109892.1.

Glyoxylate Metabolism
- ATP + (R)-Glycerate -> 3-Phospho-D-glycerate + ADP + H+ in the cytosol. Glycerate kinase (EC 2.7.1.31), no gene assigned.

Nitrite metabolism
- 2 H+ + NADH + Hydroxylamine -> H2O + NAD+ + Ammonium in the cytosol. Hydroxylamine reductase (EC 1.7.99.1), encoded by WP_084027577.1.

Citrate cycle (TCA cycle)
- Isocitrate + NAD+ <-> 2-Oxoglutarate + CO2 + NADH in the cytosol. Isocitrate dehydrogenase (NAD) (EC 1.1.1.41), encoded by WP_070111050.1.

Photosynthesis
- H+ + NADPH + 0.5 O2 -> H2O + NADP+ in the cytosol. Mehler reaction (EC 1.6.3.2), encoded by WP_070110559.1.

Energy Metabolism
- FADH2 + 2 NAD+ + Ferredoxin (reduced form 4:2) <-> FAD + 2 NADH + Ferredoxin (oxidized form 4:2) in the cytosol. NAD:FAD oxidoreductase, encoded by WP_070110061.1 and WP_070110063.1.

Nicotinate and nicotinamide metabolism
- H+ + Nicotinate + 5-Phospho-alpha-D-ribose 1-diphosphate -> Nicotinate D-ribonucleotide + Diphosphate in the cytosol. NAPRTase (EC 2.4.2.11), encoded by WP_070110581.1.

Biomass and maintenance functions
- ATP + H2O -> ADP + H+ + Phosphate in the cytosol. Nucleoside-triphosphatase (ATP) (EC 3.6.4.9), encoded by WP_070109012.1 or WP_070109354.1 or WP_070109849.1.
- ATP + H2O -> ADP + H+ + Phosphate in the cytosol. ATP maintenance requirement (EC 3.6.1.15, 3.6.1.3, 3.6.1.5), spontaneous (no gene).

Nitrate Reduction Pathway
- 5 H+ + Nitrite + 2 Ferredoxin (reduced form 4:2) -> H2O + 2 Ferredoxin (oxidized form 4:2) + Hydroxylamine in the cytosol. Nitrite Reductase (hydroxylamine forming), no gene assigned.

Tyrosine metabolism
- H2O + 2-Oxohept-3-ene-1,7-dioate -> 2,4-Dihydroxyhept-2-enedioate in the cytosol. 2-oxo-hept-3-ene-1,7-dioate hydratase (EC 4.2.1.-), encoded by WP_070111322.1.

TCA cycle
- ATP + Bicarbonate + Pyruvate -> ADP + H+ + Oxaloacetate + Phosphate in the cytosol. Pyruvate carboxylase (EC 6.4.1.1), encoded by WP_070109230.1.
- NAD+ + Dihydrolipoamide -> H+ + NADH + Lipoamide in the cytosol. Pyruvate dehydrogenase (dihydrolipoamide dehydrogenase) reversible (EC 1.8.1.4), encoded by WP_070110436.1.

Gluconeogenesis
- H+ + Pyruvate + Lipoamide -> CO2 + S-Acetyldihydrolipoamide in the cytosol. Pyruvate dehydrogenase (lipoamide) (EC 1.2.4.1), encoded by WP_070110436.1.
- CoA + S-Acetyldihydrolipoamide <-> Acetyl-CoA + Dihydrolipoamide in the cytosol. Pyruvate dehydrogenase (dihydrolipoamide) reversible (EC 2.3.1.12), no gene assigned.

Phenylalanine metabolism
- H2 + O2 + Phenylacetyl-CoA -> 1,2-Dihydroxy-1,2-dihydrophenylacetyl-CoA in the cytosol. Phenylacetyl-CoA oxygenase/reductase, no gene assigned.

Alanine, aspartate and glutamate metabolism
- Pyruvate + L-Serine <-> L-Alanine + Hydroxypyruvate in the cytosol. Serine-pyruvate aminotransferase (EC 2.6.1.51), encoded by WP_070111306.1.

Oxidoreduction of electron transfer metabolites
- H+ + NADPH + Succinyl-CoA <-> CoA + NADP+ + Succinic semialdehyde in the cytosol. Succinyl-coA reductase (NADPH) (EC 1.2.1.76), no gene assigned.

Cofactor and Prosthetic Group Metabolism
- Hydrogen peroxide + Reduced thioredoxin -> 2 H2O + Oxidized thioredoxin in the cytosol. Hydrogen peroxide reductase (thioredoxin) (EC 1.11.1.16), encoded by WP_070109606.1 and WP_070110904.1.

Glycine, serine, alanine, and threonine metabolism
- L-Allo-threonine -> Acetaldehyde + Glycine in the cytosol. L-allo-Threonine Aldolase (EC 4.1.2.5), encoded by WP_070110762.1.
- L-Threonine -> Acetaldehyde + Glycine in the cytosol. Threonine aldolase (EC 4.1.2.5), encoded by WP_070110762.1.

Aminosugar metabolism
- H2O + UDP-N-acetyl-D-glucosamine -> N-Acetyl-D-mannosamine + H+ + UDP in the cytosol. UDP-N-acetyl-D-glucosamine 2-epimerase (Hydrolysis) (EC 5.1.3.7), encoded by WP_070110230.1 or WP_070110536.1.

UREA CYCLE
- 2 H+ + H2O + Urea -> CO2 + 2 Ammonium in the cytosol. Urease (EC 3.5.1.5), no gene assigned.